A KEGG organism pathway
Organism: Parabacteroides sp. CT06 (Prokaryotes > Bacteria > Bacteroidota > Parabacteroides)
The steps and any description are KEGG's general ones. This genome's genes are matched to them by orthology.

[Genes]
- CI960_04940: undecaprenyl/decaprenyl-phosphate alpha-N-acetylglucosaminyl 1-phosphate transferase [K02851; EC 2.7.8.33, 2.7.8.35]
- CI960_06695: undecaprenyl/decaprenyl-phosphate alpha-N-acetylglucosaminyl 1-phosphate transferase [K02851; EC 2.7.8.33, 2.7.8.35]
- CI960_11300: undecaprenyl/decaprenyl-phosphate alpha-N-acetylglucosaminyl 1-phosphate transferase [K02851; EC 2.7.8.33, 2.7.8.35]
- CI960_03185: undecaprenyl/decaprenyl-phosphate alpha-N-acetylglucosaminyl 1-phosphate transferase [K02851; EC 2.7.8.33, 2.7.8.35]

The pathway described above: O-Antigen repeat unit biosynthesis - Parabacteroides sp. CT06
KEGG pathway parc00542
Class: Metabolism > Glycan biosynthesis and metabolism
